Glyoxylate cycle in Nocardioides immobilis

Class: Carbohydrate metabolism. Proteins placed by automatic annotation (unreviewed entries).

Sub-pathway: (S)-malate from isocitrate
Step 2 of 2: malate synthase (EC 2.3.3.9). Genes: aceB (D0Z08_15565, A0A417Y090)
  glyoxylate + acetyl-CoA + H2O = (S)-malate + CoA + H(+) [RHEA:18181]
